Organism: Tetrabaena socialis. Proteins placed by automatic annotation (unreviewed entries).

Sub-pathway: L-glutamate from 2-oxoglutarate and L-glutamine (NAD(+) route)
Step 1 of 1: glutamate synthase (NADH) (EC 1.4.1.14). Genes: TSOC_002014 (A0A2J8AF87)
  2 L-glutamate + NAD(+) = L-glutamine + 2-oxoglutarate + NADH + H(+) [RHEA:13753]

Pathway: L-glutamate biosynthesis via GLT pathway (amino-acid biosynthesis) in Tetrabaena socialis.
